Target: DENR
Organism: Homo sapiens
Evidence: text mining, prediction, high-throughput screens or automatic expansion of pathway diagrams; not curated as such by hand
Identifier: O43583
Protein name: Density-regulated protein

Text-mined or predicted regulation:
Transcription factors without a cited paper, each regulates transcription of DENR: BRCA1, NR3C1, RAD21, SMC3, ZBTB33 [ENCODE-proximal]; CTCF [ARACNe-GTEx, ENCODE-proximal, PAZAR, DoRothEA confidence D]; E2F4, FOS, FOXA1, FOXP1, GATA3, MITF, STAT1, TFAP2C [PAZAR, DoRothEA confidence D]; EGR1, ETS1 [ENCODE-proximal, PAZAR, DoRothEA confidence D]